Polypeptide chain elongation in Serinibacter salmoneus

Class: Protein biosynthesis. Proteins placed by automatic annotation (unreviewed entries).

Other members. Genes: efp (ATL40_1205, A0A2A9CYX4)
